Organism: Solanum tuberosum
Source: MapMan bin assignment (PLAZA 5.0)

Regulatory protein (1):
LOC102587150

Regulatory protein (2):
LOC102581832, LOC102582088

Lignin polymerization scaffold protein (7):
- LOC102591867 (casparian strip membrane protein 2-like)
- LOC102579142 (casparian strip membrane protein 3-like)
- LOC102592517 (casparian strip membrane protein 1-like)
- LOC102594060 (casparian strip membrane protein 2-like)
- LOC102601002 (casparian strip membrane protein 1)
- LOC102579988 (casparian strip membrane protein 2)
- LOC102605566 (casparian strip membrane protein 1)

MapMan bin: Cell wall organisation > Casparian strip formation
Identifier: 21.10
Parent bin: Cell wall organisation
Child terms with annotated genes: Cell wall organisation > Casparian strip formation > regulatory protein (MYB36) (1); Cell wall organisation > Casparian strip formation > regulatory protein (ESB1) (2); Cell wall organisation > Casparian strip formation > lignin polymerization scaffold protein (CASP) (7)
